# Coenzyme metabolism > prenylquinone biosynthesis > accessory protein activities > accessory protein (COQ4)

Organism: Miscanthus sinensis
Source: MapMan bin assignment (PLAZA 5.0)

Genes assigned to this bin (2):
- Misin11G247600
- Misin12G272300

Identifier: 7.8.5.1
Parent bin: Coenzyme metabolism > prenylquinone biosynthesis > accessory protein activities
